Organism: Phyllostachys edulis
Source: MapMan bin assignment (PLAZA 5.0)

A-class protein (5):
PH02Gene11416, PH02Gene20658, PH02Gene30746, PH02Gene37293, PH02Gene47224

B-G-class protein (22):
PH02Gene00212, PH02Gene02817, PH02Gene03395, PH02Gene03655, PH02Gene06325, PH02Gene06746, PH02Gene07101, PH02Gene08220, PH02Gene11840, PH02Gene14054, PH02Gene14269, PH02Gene15368, PH02Gene17275, PH02Gene17500, PH02Gene19216, PH02Gene38756, PH02Gene39161, PH02Gene40087, PH02Gene41096, PH02Gene44849, PH02Gene46985, PH02Gene48551

H-class protein (1):
PH02Gene41219

MapMan bin: Vesicle trafficking > post-Golgi trafficking > vesicle tethering > RAB-GTPase membrane association > RAB-GDI displacement factor (GDF) activities
Identifier: 22.3.4.4.3
Parent bin: Vesicle trafficking > post-Golgi trafficking > vesicle tethering > RAB-GTPase membrane association
Child terms with annotated genes: Vesicle trafficking > post-Golgi trafficking > vesicle tethering > RAB-GTPase membrane association > RAB-GDI displacement factor (GDF) activities > A-class Rab-GDF protein (5); Vesicle trafficking > post-Golgi trafficking > vesicle tethering > RAB-GTPase membrane association > RAB-GDI displacement factor (GDF) activities > B-G-class Rab-GDF protein (22); Vesicle trafficking > post-Golgi trafficking > vesicle tethering > RAB-GTPase membrane association > RAB-GDI displacement factor (GDF) activities > H-class Rab-GDF protein (1)
